L-lysine degradation via saccharopine pathway in Penicillium brasilianum

Class: Amino-acid degradation. Proteins placed by automatic annotation (unreviewed entries).

Other members. Genes: PMG11_05515 (A0A0F7TP91)
